Target: Krt35
Organism: Mus musculus (translated from human by orthology)
Identifier: Q497I4
Protein name: Keratin, type I cuticular Ha5

Regulation collected from pathway and interaction resources:
Esr1 (Estrogen receptor) regulates transcription of Krt35 [HTRIdb; PMID 18414489]